L-isoleucine biosynthesis in Pseudideonella sakaiensis

Class: Amino-acid biosynthesis. Proteins placed by automatic annotation (unreviewed entries).

Sub-pathway: 2-oxobutanoate from L-threonine
Step 1 of 1: threonine ammonia-lyase (EC 4.3.1.19). Genes: ilvA (ISF6_0268, A0A0K8NXX7)
  L-threonine = 2-oxobutanoate + NH4(+) [RHEA:22108]

Sub-pathway: L-isoleucine from 2-oxobutanoate
Step 1 of 4: acetolactate synthase (EC 2.2.1.6). Genes: ISF6_4936 (A0A0K8P742), ISF6_4935 (A0A0K8P781)
  2 pyruvate + H(+) = (2S)-2-acetolactate + CO2 [RHEA:25249]
Step 2 of 4: ketol-acid reductoisomerase (NADP(+)) (EC 1.1.1.86); ketol-acid reductoisomerase [NAD(P)(+)] (EC 1.1.1.383). Genes: ilvC (ISF6_4934, A0A0K8P778)
  (2R)-2,3-dihydroxy-3-methylbutanoate + NADP(+) = (2S)-2-acetolactate + NADPH + H(+) [RHEA:22068]
  (2R,3R)-2,3-dihydroxy-3-methylpentanoate + NADP(+) = (S)-2-ethyl-2-hydroxy-3-oxobutanoate + NADPH + H(+) [RHEA:13493]
Step 3 of 4: dihydroxy-acid dehydratase (EC 4.2.1.9). Genes: ilvD (ISF6_2709, A0A0K8P2W4)
  (2R,3R)-2,3-dihydroxy-3-methylpentanoate = (S)-3-methyl-2-oxopentanoate + H2O [RHEA:27694]
  (2R)-2,3-dihydroxy-3-methylbutanoate = 3-methyl-2-oxobutanoate + H2O [RHEA:24809]
Step 4 of 4: branched-chain-amino-acid transaminase (EC 2.6.1.42). Genes: ilvE (ISF6_1845, A0A0K8P1F6)
  L-leucine + 2-oxoglutarate = 4-methyl-2-oxopentanoate + L-glutamate [RHEA:18321]
  L-isoleucine + 2-oxoglutarate = (S)-3-methyl-2-oxopentanoate + L-glutamate [RHEA:24801]
  L-valine + 2-oxoglutarate = 3-methyl-2-oxobutanoate + L-glutamate [RHEA:24813]
